Pathway: Propanoate metabolism - Streptomyces roseicoloratus
KEGG pathway sroc00640
Organism: Streptomyces roseicoloratus (Prokaryotes > Bacteria > Actinomycetota > Streptomyces)
Genes are placed on KEGG's reference pathway by orthology. The organism may not use every step.
Class: Metabolism > Carbohydrate metabolism

[Propanoyl-CoA metabolism, propanoyl-CoA => succinyl-CoA (module M00741, partly present)]
(1) Propanoyl-CoA => (S)-Methylmalonyl-CoA. ATP + Propanoyl-CoA + HCO3- <=> ADP + Orthophosphate + (S)-Methylmalonyl-CoA (R01859, EC 6.4.1.3). Catalysed by propionyl-CoA/long-chain acyl-CoA carboxylase carboxyl transferase subunit: RGF97_11580; acyl-CoA carboxylase epsilon subunit: RGF97_11585.
(2) (S)-Methylmalonyl-CoA <=> (R)-Methylmalonyl-CoA. (R)-Methylmalonyl-CoA <=> (S)-Methylmalonyl-CoA (R02765, EC 5.1.99.1). Catalysed by methylmalonyl-CoA/ethylmalonyl-CoA epimerase: mce (RGF97_09265).
(3) (R)-Methylmalonyl-CoA <=> Succinyl-CoA (R00833, EC 5.4.99.2). Catalysed by methylmalonyl-CoA mutase: RGF97_04990; methylmalonyl-CoA mutase, N-terminal domain: RGF97_11825.

[Further reactions]
Propanoyl-CoA <=> Propenoyl-CoA. Propanoyl-CoA + Oxygen <=> Propenoyl-CoA + Hydrogen peroxide (R12356, EC 1.3.3.6). Catalysed by acyl-CoA oxidase: RGF97_19395.
Propenoyl-CoA <=> 3-Hydroxypropionyl-CoA. 3-Hydroxypropionyl-CoA <=> Propenoyl-CoA + H2O (R03045, EC 4.2.1.17). Catalysed by enoyl-CoA hydratase: RGF97_08985; 3-hydroxyacyl-CoA dehydrogenase / enoyl-CoA hydratase / 3-hydroxybutyryl-CoA epimerase: RGF97_03795.
3-Oxopropanoate => Acetyl-CoA. 3-Oxopropanoate + CoA + NAD+ <=> Acetyl-CoA + CO2 + NADH + H+ (R00705, EC 1.2.1.18, 1.2.1.27). Catalysed by malonate-semialdehyde dehydrogenase (acetylating) / methylmalonate-semialdehyde dehydrogenase: mmsA (RGF97_21860).
3-Oxopropanoate => Acetyl-CoA. 3-Oxopropanoate + CoA + NADP+ <=> Acetyl-CoA + CO2 + NADPH + H+ (R00706, EC 1.2.1.18). Catalysed by malonate-semialdehyde dehydrogenase (acetylating) / methylmalonate-semialdehyde dehydrogenase: mmsA.
(Z)-But-2-ene-1,2,3-tricarboxylate <=> (2S,3R)-3-Hydroxybutane-1,2,3-tricarboxylate. (2S,3R)-3-Hydroxybutane-1,2,3-tricarboxylate <=> (Z)-But-2-ene-1,2,3-tricarboxylate + H2O (R04425, EC 4.2.1.99). Catalysed by aconitate hydratase A / 2-methylisocitrate dehydratase: acnA (RGF97_05890).
Propanoyl-CoA <=> Propionyladenylate. Propionyladenylate + CoA <=> AMP + Propanoyl-CoA (R00926, EC 6.2.1.1). Catalysed by acetyl-CoA synthetase: RGF97_04880, RGF97_05140, acsA (RGF97_31560).
Propionyladenylate <=> Propanoate. ATP + Propanoate <=> Diphosphate + Propionyladenylate (R01354, EC 6.2.1.1). Catalysed by acetyl-CoA synthetase: RGF97_04880, RGF97_05140, acsA.
Propanoyl phosphate <=> Propanoyl-CoA. Propanoyl-CoA + Orthophosphate <=> Propanoyl phosphate + CoA (R00921, EC 2.3.1.8). Catalysed by phosphate acetyltransferase: pta (RGF97_09105).
2-Oxobutanoate <=> Propanoyl-CoA. 2-Oxobutanoate + CoA <=> Propanoyl-CoA + Formate (R06987, EC 2.3.1.54). Catalysed by formate C-acetyltransferase: pflB (RGF97_19505).
Thiamin diphosphate + 2-Oxobutanoate => 2-(alpha-Hydroxypropyl)thiamine diphosphate. 2-Oxobutanoate + Thiamin diphosphate <=> 2-(alpha-Hydroxypropyl)thiamine diphosphate + CO2 (R10996, EC 1.2.4.4). Catalysed by 2-oxoisovalerate dehydrogenase E1 component subunit alpha: pdhA (RGF97_16570), pdhA (RGF97_16660); 2-oxoisovalerate dehydrogenase E1 component subunit beta: RGF97_16575, RGF97_16665.
2-(alpha-Hydroxypropyl)thiamine diphosphate + Enzyme N6-(lipoyl)lysine <=> Enzyme N6-(S-propyldihydrolipoyl)lysine + Thiamin diphosphate (R10997, EC 1.2.4.4). Catalysed by 2-oxoisovalerate dehydrogenase E1 component subunit alpha: pdhA; 2-oxoisovalerate dehydrogenase E1 component subunit beta: RGF97_16575, RGF97_16665.
Enzyme N6-(S-propyldihydrolipoyl)lysine => Enzyme N6-(dihydrolipoyl)lysine + Propanoyl-CoA. Propanoyl-CoA + Enzyme N6-(dihydrolipoyl)lysine <=> CoA + Enzyme N6-(S-propyldihydrolipoyl)lysine (R10998, EC 2.3.1.168). Catalysed by 2-oxoisovalerate dehydrogenase E2 component (dihydrolipoyl transacylase): RGF97_16670.
Enzyme N6-(dihydrolipoyl)lysine => Enzyme N6-(lipoyl)lysine. Enzyme N6-(dihydrolipoyl)lysine + NAD+ <=> Enzyme N6-(lipoyl)lysine + NADH + H+ (R07618, EC 1.8.1.4). Catalysed by dihydrolipoyl dehydrogenase: lpdA (RGF97_15920), lpdA (RGF97_25060).
Propanoate <=> Propanoyl phosphate. ATP + Propanoate <=> ADP + Propanoyl phosphate (R01353, EC 2.7.2.1). Catalysed by acetate kinase: RGF97_09110.
beta-Alanine <=> 3-Oxopropanoate. beta-Alanine + 2-Oxoglutarate <=> 3-Oxopropanoate + L-Glutamate (R00908, EC 2.6.1.19). Catalysed by 4-aminobutyrate aminotransferase: RGF97_04495; 4-aminobutyrate aminotransferase / (S)-3-amino-2-methylpropionate transaminase / 5-aminovalerate transaminase: gabT (RGF97_07955).
(S)-Methylmalonate semialdehyde => Propanoyl-CoA. (S)-Methylmalonate semialdehyde + CoA + NAD+ <=> Propanoyl-CoA + CO2 + NADH + H+ (R00935, EC 1.2.1.27). Catalysed by malonate-semialdehyde dehydrogenase (acetylating) / methylmalonate-semialdehyde dehydrogenase: mmsA.
Succinate <=> Succinyl-CoA. ATP + Succinate + CoA <=> ADP + Orthophosphate + Succinyl-CoA (R00405, EC 6.2.1.5). Catalysed by succinyl-CoA synthetase alpha subunit: sucD (RGF97_12080).
